CTP biosynthesis via de novo pathway in Corynebacterium riegelii

Class: Pyrimidine metabolism. Proteins placed by automatic annotation (unreviewed entries).

Sub-pathway: UDP from UMP (UMPK route)
Step 1 of 1: UMP kinase (EC 2.7.4.22). Genes: pyrH (AK829_02070, A0A0K1RF33)
  UMP + ATP = UDP + ADP [RHEA:24400]
